Organism: Desulfosarcina ovata subsp. ovata. Proteins placed by automatic annotation (unreviewed entries).

Sub-pathway: L-threonine from L-aspartate
Step 1 of 5: aspartate kinase (EC 2.7.2.4). Genes: DSCOOX_10180 (A0A5K8A616)
  L-aspartate + ATP = 4-phospho-L-aspartate + ADP [RHEA:23776]
Step 2 of 5: aspartate-semialdehyde dehydrogenase (EC 1.2.1.11). Genes: asd (DSCOOX_44560, A0A5K8AFI9)
  L-aspartate 4-semialdehyde + phosphate + NADP(+) = 4-phospho-L-aspartate + NADPH + H(+) [RHEA:24284]
Step 3 of 5: homoserine dehydrogenase (EC 1.1.1.3). Genes: hom (DSCOOX_52190, A0A5K8AHS7)
  L-homoserine + NADP(+) = L-aspartate 4-semialdehyde + NADPH + H(+) [RHEA:15761]
Step 5 of 5: threonine synthase (EC 4.2.3.1). Genes: thrC (DSCOOX_48260, A0A5K8AGP3)
  O-phospho-L-homoserine + H2O = L-threonine + phosphate [RHEA:10840]

Pathway: L-threonine biosynthesis (amino-acid biosynthesis) in Desulfosarcina ovata subsp. ovata.
